Cyanoamino acid metabolism - Polynucleobacter wuianus
KEGG pathway pwu00460
Organism: Polynucleobacter wuianus (Prokaryotes > Bacteria > Betaproteobacteria > Polynucleobacter)
The steps and any description are KEGG's general ones. This genome's genes are matched to them by orthology.
Class: Metabolism > Metabolism of other amino acids

[Reactions]
L-Asparagine => L-Aspartate. L-Asparagine + H2O <=> L-Aspartate + Ammonia (R00485, EC 3.5.1.1). Catalysed by L-asparaginase: A8O14_02130.
3-Cyano-L-alanine => gamma-Glutamyl-beta-cyanoalanine. 3-Cyano-L-alanine + L-Glutamate <=> gamma-Glutamyl-beta-cyanoalanine + H2O (R03970, EC 2.3.2.2). Catalysed by gamma-glutamyltranspeptidase / glutathione hydrolase: A8O14_06555.
3-Aminopropiononitrile => gamma-Glutamyl-beta-aminopropiononitrile. 3-Aminopropiononitrile + L-Glutamate <=> gamma-Glutamyl-beta-aminopropiononitrile + H2O (R03971, EC 2.3.2.2). Catalysed by gamma-glutamyltranspeptidase / glutathione hydrolase: A8O14_06555.
Glycine <=> L-Serine. 5,10-Methylenetetrahydrofolate + Glycine + H2O <=> Tetrahydrofolate + L-Serine (R00945, EC 2.1.2.1). Catalysed by glycine hydroxymethyltransferase: glyA (A8O14_01490).
